Acylglycerides metabolism in Haemonchus contortus
Subsystem of Haecon_GEMv03_fromWorm (haecon-GEM), a genome-scale metabolic model of Haemonchus contortus. It holds 20 reactions and 17 genes.

1. MAR00001, EC 3.1.1.34, 3.1.1.23
   chylomicron -> chylomicron remnant + 77243 TAG-chylomicron pool  (extracellular)
   Genes: V3C99_016068 or V3C99_017256
   Evidence: PMID 3942763, 1279089, 5057882, 8728311, 16200213

2. 1,2-diacyl-sn-glycerol acylhydrolase (MAR00003), EC 3.1.1.3
   1,2-diacylglycerol-chylomicron pool + H2O -> 1-acylglycerol-chylomicron pool + fatty acid-chylomicron pool  (extracellular)
   Genes: V3C99_000186 or V3C99_000993 or V3C99_012787 or V3C99_014168 or V3C99_017770
   Evidence: PMID 11040182, 1379598, 11812220, 15224187

3. 1-acylglycerol acylhydrolase (MAR00005), EC 3.1.1.23
   1-acylglycerol-chylomicron pool + H2O -> glycerol + fatty acid-chylomicron pool  (cytosol)
   Genes: V3C99_016068
   Evidence: PMID 2318975, 15272052, 8526865, 889853, 9341166

4. sn-Glycerol-3-phosphate:(acceptor) 2-oxidoreductase (MAR00449), EC 1.1.5.3
   FAD + sn-glycerol-3-phosphate -> DHAP + FADH2  (mitochondria)
   Genes: V3C99_003658
   Evidence: PMID 11955283, 2115809, 2923620, 3338458, 340460, 8401296, 8549872, 8579375, 9171333, 9244403, 9559543, 7821823, 8687421, 8163052

5. 1,2-diacyl-sn-glycerol acylhydrolase (MAR00668), EC 3.1.1.3
   1,2-diacylglycerol-LD-PI pool + H2O -> 1-acylglycerol-LD-PI pool + H+ + fatty acid pool  (cytosol)
   Genes: V3C99_000186 or V3C99_000993 or V3C99_012787 or V3C99_014168 or V3C99_017770
   Evidence: PMID 11812220, 15224187

6. 1-acylglycerol acylhydrolase (MAR00683), EC 3.1.1.23
   1-acylglycerol-LD-PI pool + H2O -> glycerol + H+ + fatty acid pool  (cytosol)
   Genes: V3C99_016068
   Evidence: PMID 15272052, 8526865, 889853, 9341166

7. 1,2-diacyl-sn-glycerol acylhydrolase (MAR00669), EC 3.1.1.3
   1,2-diacylglycerol-LD-PC pool + H2O -> 1-acylglycerol-LD-PC pool + H+ + fatty acid pool  (cytosol)
   Genes: V3C99_000186 or V3C99_000993 or V3C99_012787 or V3C99_014168 or V3C99_017770
   Evidence: PMID 11812220, 15224187

8. 1-acylglycerol acylhydrolase (MAR00680), EC 3.1.1.23
   1-acylglycerol-LD-PC pool + H2O -> glycerol + H+ + fatty acid pool  (cytosol)
   Genes: V3C99_016068
   Evidence: PMID 15272052, 8526865, 889853, 9341166

9. 1,2-diacyl-sn-glycerol acylhydrolase (MAR00670), EC 3.1.1.3
   1,2-diacylglycerol-LD-PE pool + H2O -> 1-acylglycerol-LD-PE pool + H+ + fatty acid pool  (cytosol)
   Genes: V3C99_000186 or V3C99_000993 or V3C99_012787 or V3C99_014168 or V3C99_017770
   Evidence: PMID 11812220, 15224187

10. 1-acylglycerol acylhydrolase (MAR00681), EC 3.1.1.23
   1-acylglycerol-LD-PE pool + H2O -> glycerol + H+ + fatty acid pool  (cytosol)
   Genes: V3C99_016068
   Evidence: PMID 15272052, 8526865, 889853, 9341166

11. 1,2-diacyl-sn-glycerol acylhydrolase (MAR00671), EC 3.1.1.3
   1,2-diacylglycerol-LD-PS pool + H2O -> 1-acylglycerol-LD-PS pool + H+ + fatty acid pool  (cytosol)
   Genes: V3C99_000186 or V3C99_000993 or V3C99_012787 or V3C99_014168 or V3C99_017770
   Evidence: PMID 11812220, 15224187

12. 1-acylglycerol acylhydrolase (MAR00682), EC 3.1.1.23
   1-acylglycerol-LD-PS pool + H2O -> glycerol + H+ + fatty acid pool  (cytosol)
   Genes: V3C99_016068
   Evidence: PMID 15272052, 8526865, 889853, 9341166

13. 1,2-diacyl-sn-glycerol acylhydrolase (MAR00672), EC 3.1.1.3
   1,2-diacylglycerol-LD-SM pool + H2O -> 1-acylglycerol-LD-SM pool + H+ + fatty acid pool  (cytosol)
   Genes: V3C99_000186 or V3C99_000993 or V3C99_012787 or V3C99_014168 or V3C99_017770
   Evidence: PMID 11812220, 15224187

14. 1-acylglycerol acylhydrolase (MAR00684), EC 3.1.1.23
   1-acylglycerol-LD-SM pool + H2O -> glycerol + H+ + fatty acid pool  (cytosol)
   Genes: V3C99_016068
   Evidence: PMID 15272052, 8526865, 889853, 9341166

15. Acyl-CoA:glycerone-phosphate O-acyltransferase (MAR07588), EC 2.3.1.42
   DHAP + acyl-CoA pool -> acylglycerone-phosphate + CoA  (cytosol)
   Genes: V3C99_012221

16. ATP:1,2-diacylglycerol 3-phosphotransferase (MAR00604), EC 2.7.1.107
   1,2-diacylglycerol-LD-TAG pool + ATP -> ADP + H+ + phosphatidate-LD-TAG pool  (cytosol)
   Genes: V3C99_001484 or V3C99_007868 or V3C99_011050 or V3C99_017350 or V3C99_018886

17. acyl-CoA:1,2-diacyl-sn-glycerol O-acyltransferase (MAR00605), EC 2.3.1.20, 2.3.1.22
   1,2-diacylglycerol-LD-TAG pool + acyl-CoA pool -> CoA + TAG-LD pool  (cytosol)
   Genes: V3C99_004067 or V3C99_016263 or V3C99_017008
   Evidence: PMID 9789033

18. triacylglycerol acylhydrolase (MAR00665), EC 3.1.1.3
   H2O + TAG-LD pool -> 1,2-diacylglycerol-LD-TAG pool + H+ + fatty acid pool  (cytosol)
   Genes: V3C99_000186 or V3C99_000993 or V3C99_012787 or V3C99_014168 or V3C99_017770
   Evidence: PMID 11812220, 15224187

19. 1,2-diacyl-sn-glycerol acylhydrolase (MAR00667), EC 3.1.1.3
   1,2-diacylglycerol-LD-TAG pool + H2O -> 1-acylglycerol-LD-TG1 pool + H+ + fatty acid pool  (cytosol)
   Genes: V3C99_000186 or V3C99_000993 or V3C99_012787 or V3C99_014168 or V3C99_017770
   Evidence: PMID 11812220, 15224187

20. 1-acylglycerol acylhydrolase (MAR00679), EC 3.1.1.23
   1-acylglycerol-LD-TG1 pool + H2O -> glycerol + H+ + fatty acid pool  (cytosol)
   Genes: V3C99_016068
   Evidence: PMID 15272052, 8526865, 889853, 9341166

Genes: V3C99_016068, V3C99_017256, V3C99_000186, V3C99_000993, V3C99_012787, V3C99_014168, V3C99_017770, V3C99_003658, V3C99_001484, V3C99_007868, V3C99_011050, V3C99_017350, V3C99_018886, V3C99_004067, V3C99_016263, V3C99_017008, V3C99_012221